MapMan bin: RNA processing > organelle machinery > RNA modification > C-to-U RNA editing > PPR-type RNA editing factor activities > RNA editing factor (SLG1)
Species: Glycine max
Database: MapMan bin assignment (MapMan store resource 533)
Identifier: 16.6.2.2.4.31
Parent bin: RNA processing > organelle machinery > RNA modification > C-to-U RNA editing > PPR-type RNA editing factor activities

Genes assigned to this bin (1):
- LOC100783369 (putative pentatricopeptide repeat-containing protein At5g08490)
